Pathway: Taurine and hypotaurine metabolism - Salpingoeca rosetta
KEGG pathway sre00430
Organism: Salpingoeca rosetta (Eukaryotes > Protists > other Opisthokonta > Choanoflagellates)
Genes are placed on KEGG's reference pathway by orthology. The organism may not use every step.
Class: Metabolism > Metabolism of other amino acids

Reactions
  L-Cysteine => 3-Sulfino-L-alanine. L-Cysteine + Oxygen <=> 3-Sulfino-L-alanine (R00893, EC 1.13.11.20). Catalysed by cysteine dioxygenase: PTSG_11984.
  L-Cysteate => Taurine. L-Cysteate <=> Taurine + CO2 (R01682, EC 4.1.1.15). Catalysed by glutamate decarboxylase: PTSG_06384.
  L-Glutamate => 2-Oxoglutarate. L-Glutamate + NAD+ + H2O <=> 2-Oxoglutarate + Ammonia + NADH + H+ (R00243, EC 1.4.1.2). Catalysed by glutamate dehydrogenase: PTSG_03508.
  Taurine => 5-L-Glutamyl-taurine. (5-L-Glutamyl)-peptide + Taurine <=> Peptide + 5-L-Glutamyl-taurine (R01687, EC 2.3.2.2). Catalysed by gamma-glutamyltranspeptidase / glutathione hydrolase: PTSG_04788; gamma-glutamyltranspeptidase / glutathione hydrolase / leukotriene-C4 hydrolase: PTSG_06595.
  3-Sulfino-L-alanine => Hypotaurine. 3-Sulfino-L-alanine <=> Hypotaurine + CO2 (R02466, EC 4.1.1.15). Catalysed by glutamate decarboxylase: PTSG_06384.
